One subsystem of Gut microbiome atlas model msp_1853, a genome-scale metabolic model of unclassified Elusimicrobia (metagenomic species pangenome msp_1853): 4 reactions.
The model file names no subsystems; reactions are grouped by the subsystem or pathway that their identifiers have in BiGG, VMH, KEGG or MetaCyc, so a group may be only a fragment of its pathway.

- H+ + H2CO3 ⇌ H2O + CO2 in the cytosol. Carbonic acid hydro-lyase (EC 4.2.1.1), no gene assigned.
- NADH + 2 H+ + Hydroxylamine → H2O + NAD + NH3 in the cytosol. Ammonia:(acceptor) oxidoreductase (EC 1.7.1.10, 1.7.99.1), no gene assigned.
- H2O + 3 NAD + NH4OH → 3 NADH + 3 H+ + Nitrite in the cytosol. ammonium-hydroxide:NADP+ oxidoreductase (EC 1.7.1.4), no gene assigned.
- O2 + FMNH2 + Ethylnitronate → H2O + FMN + Acetaldehyde + Nitrite in the cytosol. ethylnitronate:oxygen 2-oxidoreductase (nitrite-forming) (EC 1.13.12.16), no gene assigned.

Subsystem: Nitrogen metabolism